Metabolic network metatlas_HumanGEM of Homo sapiens (Human): one group of reactions.

- (MAR11020): aspartate + glutamate + tryptophan <=> 2 H2O + Aspartyl-Glutamyl-Tryptophan [cytoplasm]
- (MAR06947): H2O + O2 + spermidine monoaldehyde 1 => H+ + H2O2 + NH3 + spermidine dialdehyde [cytoplasm]. Genes: AOC1 or AOC2 or AOC3
- (MAR00091): biocytin + H2O => biotin + lysine [mitochondrion]. Genes: BTD
- (MAR00592): 1-acylglycerol-3P pool + acyl-CoA pool => CoA + phosphatidate-LD-PI pool [cytoplasm]. Genes: ABHD5 or LCLAT1 or MBOAT2 or AGPAT1 or AGPAT2 or AGPAT3 or AGPAT4 or AGPAT5 or MBOAT1
- (MAR04324): ATP + cysteine + glutamate => ADP + gamma-glutamyl-cysteine + H+ + Pi [cytoplasm]. Genes: GCLM and GCLC
- (MAR07937): H+ + NADPH + O2 + progesterone => 17alpha-hydroxyprogesterone + H2O + NADP+ [endoplasmic reticulum]. Genes: CYP17A1
- (MAR03034): CoA + L-octanoylcarnitine <=> L-carnitine + octanoyl-CoA [peroxisome]. Genes: CROT
- (MAR00954): arachidonate + H+ + NADPH + O2 => 14,15-EET + H2O + NADP+ [cytoplasm]. Genes: CYP2C9 or CYP2E1 or CYP3A7 or CYP19A1 or CYP1A1 or CYP1A2 or CYP1B1 or CYP2A6 or CYP2A7 or CYP2A13 or CYP2B6 or CYP2C8 or CYP2C18 or CYP2C19 or CYP2D6 or CYP2F1 or CYP2J2 or CYP2S1 or CYP2U1 or CYP3A43 or CYP3A4 or CYP3A5 or CYP4B1 or CYP4F8 or CYP4F11 or CYP4F12 or CYP4X1 or CYP4Z1
- (MAR04430): H2O + N-methylhistamine + O2 => H+ + H2O2 + methylimidazole-acetaldehyde + NH3 [cytoplasm]. Genes: MAOB or AOC1 or AOC2 or AOC3 or MAOA
- (MAR08805): ATP + D-myo-inositol-1,4,5-trisphosphate => 1D-myo-inositol-1,3,4,5-tetrakisphosphate + ADP + H+ [nucleus]. Genes: IPMK
- (MAR11009): asparagine + 2 cysteine <=> 2 H2O + Asparaginyl-Cysteinyl-Cysteine [cytoplasm]
- (MAR06672): 13-cis-retinal <=> retinal [cytoplasm]
- (MAR08565): 4-(2-aminophenyl)-2,4-dioxobutanoate => 4-hydroxy-2-quinolinecarboxylic acid + H2O [cytoplasm]
- (MAR00554): glucosyl-(alpha-D-mannosyl)6-beta-D-mannosyl-diacetylchitobiosyl-L-asparagine (protein) + H2O => (alpha-D-mannosyl)5-beta-D-mannosyl-diacetylchitobiosyl-L-asparagine (protein) (B1) + Glucose-1,3-Mannose Oligosaccharide [Golgi apparatus]
- (MAR03467): (2E,6Z,9Z,12Z)-octadecatetraenoyl-CoA + H2O => 3(S)-hydroxy-(6Z,9Z,12Z)-octadecatrienoyl-CoA [peroxisome]. Genes: HADHA and EHHADH and ECI1 and ECI2
- (MAR08179): CMP-N-acetylneuraminate + GM3 => CMP + GD3 + H+ [Golgi apparatus]. Genes: ST8SIA1
- (MAR07012): 2-naphthol + H+ + NADPH + O2 => H2O + NADP+ + naphthalene-1,2-diol [cytoplasm]
- (MAR01263): 10,11-dihydro-LTB4 + ATP + CoA <=> 10,11-dihydro-LTB4-CoA + AMP + PPi [cytoplasm]. Genes: SLC27A2 or ACSL1 or ACSBG1 or ACSBG2 or ACSL3 or ACSL4 or ACSL5 or ACSL6 or MEIKIN
- (MAR08274): ATP + dTMP => ADP + dTDP [mitochondrion]. Genes: DTYMK
- (MAR01777): 25-hydroxycholesterol + H+ + NADPH + O2 => cholest-5-ene-3beta,7alpha,25-triol + H2O + NADP+ [endoplasmic reticulum]. Genes: CYP7B1
- (MAR06827): 3,3-diiodo-L-thyronine + iodide + NADP+ <=> NADPH + triiodothyronine [endoplasmic reticulum]. Genes: DIO1 or DIO2 or DIO3
- (MAR00813): galactosylgloboside + GDP-L-fucose => GDP + globo-H + H+ [cytoplasm]. Genes: FUT1 or FUT2
- (MAR08170): CMP-N-acetylneuraminate + GT1aalpha => CMP + GQ1balpha + H+ [Golgi apparatus]. Genes: ST6GALNAC2
- (MAR04733): (R)-4-phosphopantothenoyl-cysteine + H+ => CO2 + phosphopantetheine [mitochondrion]. Genes: PPCDC
- (MAR02269): 3-hydroxytricosanoyl-CoA => (2E)-tricosenoyl-CoA + H2O [cytoplasm]. Genes: HACD1 or HACD2 or HACD3 or HACD4 or HIGD2A
- (MAR01304): (13E)-tetranor-16-oxo-16-CoA-LTE4 + H2O => (13E)-tetranor-16-carboxy-LTE4 + CoA + H+ [peroxisome]. Genes: ACOT1 or ACOT2 or ACOT4 or ACOT6 or BAAT or ACOT7
- (MAR09564): H2O + NAD+ + perillyl aldehyde => 2 H+ + NADH + perillic acid [mitochondrion]. Genes: ALDH1B1 or ALDH7A1 or ALDH2
- (MAR03326): hexacosenoyl-CoA + O2 => H2O2 + trans,cis-2,17-hexacosadienoyl-CoA [peroxisome]. Genes: ACOX1 or ACOX3
- (MAR11002): arginine + methionine + proline <=> 2 H2O + Arginyl-Prolyl-Methionine [cytoplasm]
- (MAR08662): CoA + GTP + itaconate <=> GDP + itaconyl-CoA + Pi [mitochondrion]. Genes: (SUCLG1 and SUCLA2) or (SUCLG1 and SUCLG2)
- (MAR06634): NADPH + O2 + retinol => 4-oxoretinol + H+ + H2O + NADP+ [cytoplasm]. Genes: CYP26A1
- (MAR02890): CoA + eicosatrienoylcarnitine <=> dihomo-gamma-linolenoyl-CoA + L-carnitine [endoplasmic reticulum]. Genes: CRAT
- (MAR04338): ATP + formate + THF => 10-formyl-THF + ADP + Pi [cytoplasm]. Genes: MTHFD1
- (MAR12774): ATP + lovastatin-hydroxyacid form => AMP + PPi + lovastatin lactone form [cytoplasm]
- (MAR12430): pravastatin => 6-epipravastatin [cytoplasm]
- (MAR02119): O2 + tetrahydrobiopterin + tryptophan => 5-hydroxy-L-tryptophan + dihydrobiopterin + H2O [cytoplasm]. Genes: TPH1 or TPH2
- (MAR07366): keratan sulfate I biosynthesis, precursor 31 + PAPS => H+ + keratan sulfate I biosynthesis, precursor 32 + PAP [Golgi apparatus]. Genes: CHST2 or CHST4 or CHST5 or CHST6
- (MAR04485): 2-deoxy-D-ribose-1-phosphate + thymine <=> Pi + thymidine [cytoplasm]. Genes: PNP or TYMP
- (MAR06608): hydroxide <=> hydroxyl radical [cytoplasm]
- (MAR01451): (R)-5-diphosphomevalonate + ATP => ADP + CO2 + isopentenyl-pPP + Pi [cytoplasm]. Genes: MVD
- (MAR01634): ATP + pantothenate => ADP + D-4-phosphopantothenate + H+ [mitochondrion]. Genes: PANK2
- (MAR00725): [ACP] + H+ + stearate <=> H2O + Octadecanoyl-ACP (N-C18:0ACP) [cytoplasm]. Genes: OLAH
- (MAR11740): H2O + 7,10,13-Hexadecatrienoyl Coenzyme A => CoA + H+ + (Z,Z,Z)-7,10,13-Hexadecatrienoic Acid [mitochondrion]. Genes: ACOT2 or ACOT7 or ACOT13 or ACOT8
- (MAR06518): hydrogen-cyanide + mercaptopyruvate => H+ + pyruvate + thiocyanate [cytoplasm]. Genes: MPST or TST
- (MAR00979): 5-oxo-12-HETE <=> 5-oxo-6-trans-LTB4 [cytoplasm]
- (MAR11413): glycine + phenylalanine <=> H2O + Glycyl-Phenylalanine [cytoplasm]
- (MAR00118): 3-keto-4-methylzymosterol + NAD+ + O2 => CO2 + H+ + NADH + Zymosterol Intermediate 2 [endoplasmic reticulum]. Genes: MSMO1 or NSDHL
- (MAR07085): 1-nitronaphthalene + 3 H+ => 1-nitrosonaphthalene + H2O [cytoplasm]
- (MAR07517): chondroitin sulfate B - dermatan sulfate (IdoA2S-GalNAc4S), degradation product 2 + H2O => chondroitin sulfate B - dermatan sulfate (IdoA2S-GalNAc4S), degradation product 3 + H+ + sulfate [lysosome]. Genes: IDS
- (MAR01075): 12(S)-HETE + 2 H+ + O2 => H2O + leukotriene B4 [cytoplasm]. Genes: ALOX5
- (MAR04641): ATP + deoxyuridine => ADP + dUMP + H+ [cytoplasm]. Genes: TK1
- (MAR07546): chondroitin sulfate D (GlcNAc6S-GlcA2S), degradation product 3 + H2O => chondroitin sulfate D (GlcNAc6S-GlcA2S), degradation product 4 + glucuronate [lysosome]. Genes: GUSB or KL
- (MAR10123): taurine + hyodeoxycholoyl-CoA => CoA + H+ + tauro-hyodeoxycholic acid [cytoplasm]
- (MAR05387): 2,3-diketo-5-methylthiopentyl-1-phosphate + H2O => 1,2-dihydroxy-5-(methylthio)pent-1-en-3-one + Pi [cytoplasm]. Genes: ENOPH1
- (MAR02433): (11Z,14Z)-eicosadienoyl-CoA + H+ + malonyl-CoA => 3-oxodocasa-cis,cis-13,16-dienoyl-CoA + CO2 + CoA [cytoplasm]. Genes: ELOVL2 or ELOVL5 or ELOVL6 or ELOVL1 or ELOVL3 or ELOVL4 or ELOVL7
- (MAR06929): acetyl-CoA + spermine <=> CoA + H+ + N1-acetylspermine [cytoplasm]. Genes: SAT1 or SAT2
- (MAR12741): ibuprofen-CoA-R form <=> ibuprofen-CoA-S form [cytoplasm]. Genes: AMACR
- (MAR02747): cholesterol + H+ + sulfate <=> cholesterol-sulfate + H2O [Golgi apparatus]. Genes: STS
- (MAR02111): 17beta-estradiol-2,3-quinone + GSH <=> 2-hydroxy-17beta-estradiol-1-S-glutathione [mitochondrion]. Genes: GSTA1 or GSTA3 or GSTT2 or GSTA2 or GSTA4 or GSTA5 or GSTK1 or GSTM1 or GSTM2 or GSTM3 or GSTM4 or GSTM5 or GSTO1 or GSTO2 or GSTP1 or GSTT2B or HPGDS or GSTZ1 or MGST1 or MGST2 or MGST3
- (MAR01652): 3alpha,7alpha,12alpha-trihydroxy-5beta-24-oxocholestanoyl-CoA + CoA => choloyl-CoA + propanoyl-CoA [peroxisome]. Genes: ACAA1 or MYO5B or SCP2
- (MAR02729): (7Z,10Z,13Z,16Z,19Z)-docosapentaenoylcarnitine + CoA <=> (7Z,10Z,13Z,16Z,19Z)-docosapentaenoyl-CoA + L-carnitine [mitochondrion]. Genes: CPT2 or CRAT
- (MAR04089): malate + NADP+ => CO2 + NADPH + pyruvate [cytoplasm]. Genes: ME1 or RWDD2A
- (MAR11295): ATP + CoA + phenylacetate => AMP + phenylacetyl-CoA + PPi [mitochondrion]
- (MAR00995): arachidonate + H+ + NADPH + O2 => 15(R)-HETE + H2O + NADP+ [cytoplasm]. Genes: PTGS1 or PTGS2
- (MAR03689): cholesterol-ester-5-tetra + H2O => cholesterol + H+ + physeteric acid [endoplasmic reticulum]. Genes: CEL or LIPA
- (MAR04018): ADP + GTP <=> ATP + GDP [mitochondrion]. Genes: NME3 or NME6 or NME1 or NME2 or NME4 or NME5 or NME7
- (MAR02003): 3alpha-hydroxy-5alpha-pregnan-20-one + NADP+ <=> 5alpha-pregnane-3,20-dione + H+ + NADPH [cytoplasm]. Genes: AKR1C1 or AKR1C4 or AKR1C3 or AKR1C2
- (MAR00264): H2O + oleoyl-CoA => CoA + H+ + oleate [cytoplasm]. Genes: ACOT1 or ACOT2 or ACOT4 or ACOT6 or BAAT or ACOT7
- (MAR00434): (13Z,16Z)-docosadienoyl-CoA + H2O => (13Z,16Z)-docosadienoic acid + CoA + H+ [cytoplasm]. Genes: ACOT1 or ACOT2 or ACOT4 or ACOT6 or BAAT or ACOT7
- (MAR04185): ATP + H+ + sulfate => adenylyl sulfate + PPi [cytoplasm]. Genes: PAPSS1 or PAPSS2
- (MAR11193): 2 H2O + Tryptophanyl-Threonyl-Isoleucine <=> isoleucine + threonine + tryptophan [cytoplasm]
- (MAR12382): pravastatin => 3-alpha-iso-pravastatin [cytoplasm]
- (MAR03794): acetyl-CoA + alanine <=> CoA + H+ + N-acetyl-L-alanine [mitochondrion]. Genes: NAGS
- (MAR03932): 2 5-oxo-ETE + O2 => 2 5-oxo-12-HETE [cytoplasm]. Genes: ALOX12
- (MAR06802): N-methyltyramine + SAM => H+ + hordenine + SAH [cytoplasm]
- (MAR07875): ADP + UDP <=> ATP + UMP [mitochondrion]. Genes: CMPK2
- (MAR02053): estrone + H+ + NADPH + O2 => 16alpha-hydroxyestrone + H2O + NADP+ [cytoplasm]. Genes: CYP2C9 or CYP2E1 or CYP3A7 or CYP19A1 or CYP1A1 or CYP1A2 or CYP1B1 or CYP2A6 or CYP2A7 or CYP2A13 or CYP2B6 or CYP2C8 or CYP2C18 or CYP2C19 or CYP2D6 or CYP2F1 or CYP2J2 or CYP2S1 or CYP2U1 or CYP3A43 or CYP3A4 or CYP3A5 or CYP4B1 or CYP4F8 or CYP4F11 or CYP4F12 or CYP4X1 or CYP4Z1
- (MAR00193): H2O + tridecanoyl-CoA => CoA + H+ + tridecylic acid [cytoplasm]. Genes: ACOT1 or ACOT2 or ACOT4 or ACOT6 or BAAT or ACOT7
- (MAR10989): alanine + arginine + threonine <=> 2 H2O + Arginyl-Alanyl-Threonine [cytoplasm]
- (MAR12035): H2O + Galactosyl Glucosyl Ceramide => galactose + glucosylceramide pool [extracellular region]. Genes: GLB1
- (MAR02322): H+ + hexadecanoyl-[ACP] + malonyl-[ACP] => [ACP] + CO2 + 3-Oxostearoyl-ACP [cytoplasm]. Genes: OXSM
- (MAR03104): (S)-3-hydroxybutyryl-CoA + NAD+ => acetoacetyl-CoA + H+ + NADH [peroxisome]. Genes: HSD17B4 and EHHADH and ACAA1
- (MAR06603): alloxan + 2 H+ + urea <=> H2O2 + urate [extracellular region]. Genes: PRDX6 or EPX or LPO or PXDNL or PXDN
- (MAR01128): H+ + leukotriene B4 + NADPH + O2 => 20-OH-LTB4 + H2O + NADP+ [endoplasmic reticulum]. Genes: CYP4F8 or CYP4F11 or CYP4F2 or CYP4F3 or CYP4F22
- (MAR02443): 13(S)-HPODE + ferricytochrome C + H+ <=> 13-oxy-radical-octadecadienoate + ferrocytochrome C + H2O [cytoplasm]
- (MAR04652): fumarate + ubiquinol <=> succinate + ubiquinone [mitochondrion]. Genes: SDHC and SDHD and SDHA and SDHB
- (MAR10395): 15-Keto-Prostaglandin F2A <=> prostaglandin I2 [cytoplasm]
- (MAR03208): ATP + HCO3- + propanoyl-CoA => ADP + H+ + methylmalonyl-CoA + Pi [mitochondrion]. Genes: PCCA and PCCB
- (MAR07599): 1-alkyl-2-acylglycerol + CDP-ethanolamine => 1-alkyl-2-acylglycerophosphoethanolamine + CMP + H+ [cytoplasm]. Genes: CEPT1 or SELENOI
- (MAR06713): H2O + O2 + tryptamine => H+ + H2O2 + indole-3-acetaldehyde + NH3 [cytoplasm]. Genes: MAOB or AOC1 or MAOA
- (MAR01065): 11,12-EET + ATP + CoA + 2 H2O + NAD+ + O2 => 9,10-epoxy-(6Z,12Z)-octadecadienoic acid + acetyl-CoA + AMP + H2O2 + NADH + PPi [cytoplasm]. Genes: SLC27A1 or SLC27A4 or SLC27A2 or ACOT1 or ACOT2 or ACOT4 or BAAT or ACOT7 or HSD17B10 or HADH or ACOX1 or ACOX3 or HADHA or HADHB or ECHS1 or ACAA1 or ACAA2 or SLC27A3 or ACSF3 or ACOT8 or ACSF2 or AASDH or AMACR or HSD17B4
- (MAR00946): arachidonate + H+ + NADPH + O2 => 8,9-EET + H2O + NADP+ [cytoplasm]. Genes: CYP2C9 or CYP2E1 or CYP3A7 or CYP19A1 or CYP1A1 or CYP1A2 or CYP1B1 or CYP2A6 or CYP2A7 or CYP2A13 or CYP2B6 or CYP2C8 or CYP2C18 or CYP2C19 or CYP2D6 or CYP2F1 or CYP2J2 or CYP2S1 or CYP2U1 or CYP3A43 or CYP3A4 or CYP3A5 or CYP4B1 or CYP4F8 or CYP4F11 or CYP4F12 or CYP4X1 or CYP4Z1
- (MAR07615): 1-radyl-2-acyl-sn-glycero-3-phosphocholine + H2O => 1-organyl-2-lyso-sn-glycero-3-phosphocholine + H+ + fatty acid pool [cytoplasm]. Genes: PLB1 or PLAAT3 or PLA2G10 or PLA2G6 or PLA2G1B or PLA2G4A or PLA2G4B or PLA2G4C or PLA2G4D or PLA2G4E or PLA2G4F or PLA2G3 or PLA2G5 or PLA2G2A or PLA2G2D or PLA2G2E or PLA2G2F or PLA2G12A or JMJD7-PLA2G4B or PLA2G2C or PLA2G12B
- (MAR07544): chondroitin sulfate D (GlcNAc6S-GlcA2S), degradation product 1 + H2O => chondroitin sulfate D (GlcNAc6S-GlcA2S), degradation product 2 + N-acetylgalactosamine [lysosome]. Genes: HEXA or HEXB or HEXD
- (MAR08802): H2O + inositol-1,3-bisphosphate => inositol-1-phosphate + Pi [cytoplasm]. Genes: MTM1
- (MAR01204): 5-oxo-12(S)-hydroxy-eicosa-(8E,10E,14Z)-trienoyl-CoA + O2 => 5-oxo-12(S)-hydroxy-eicosa-(2E,8E,10E,14Z)-tetraenoyl-CoA + H2O2 [mitochondrion]. Genes: ACOX1 or ACOX3
- (MAR08409): 2 H+ + 2 O2- => H2O2 + O2 [extracellular region]. Genes: SOD3
- (MAR04686): 2 H+ + NADPH + phenylacetate <=> H2O + NADP+ + phenylacetaldehyde [cytoplasm]. Genes: ALDH1A3 or ALDH3A1 or ALDH3B1 or ALDH3B2
- (MAR02409): H2O + trans-2-all-cis-6,9,12,15,18-tetracosahexaenoyl-CoA => 3(S)-hydroxy-tetracosa-6,9,12,15,18-all-cis-pentaenoyl-CoA [peroxisome]. Genes: HADHA and EHHADH and ECI1 and ECI2
- (MAR02135): 25-hydroxyvitamin D3-26,23-lactol + O2 => 25-hydroxyvitamin D3-26,23-lactone + H2O2 [cytoplasm]. Genes: COQ6 or CYP2E1 or CYP4V2
- (MAR08481): dADP + dGDP <=> dATP + dGMP [mitochondrion]
- (MAR01209): 3(S),12(S)-dihydroxy-5-oxo-eicosa-(8E,10E,14Z)-trienoyl-CoA + NAD+ => 3,5-dioxo-12(S)-hydroxy-eicosa-(8E,10E,14Z)-trienoyl-CoA + H+ + NADH [peroxisome]. Genes: HSD17B4 and EHHADH and ACAA1
- (MAR06572): glucose-6-phosphate => 1D-myo-inositol-3-phosphate [cytoplasm]. Genes: ISYNA1
- (MAR03123): (S)-3-hydroxyhexadecanoyl-CoA + NAD+ => 3-oxopalmitoyl-CoA + H+ + NADH [mitochondrion]. Genes: HADHA and HSD17B10 and HADH
- (MAR11006): arginine + cysteine + valine <=> 2 H2O + Arginyl-Valyl-Cysteine [cytoplasm]
- (MAR12499): H+ + SAH + AM9 (cyclosporine) => SAM + AM4N9 (cyclosporine) [cytoplasm]
- (MAR05273): 405 ATP + 810 H2O + haptoglobin => 405 ADP + 30 alanine + 9 arginine + 21 asparagine + 25 aspartate + 12 cysteine + 25 glutamate + 17 glutamine + 31 glycine + 411 H+ + 13 histidine + 18 isoleucine + 31 leucine + 35 lysine + 5 methionine + 8 phenylalanine + 405 Pi + 21 proline + 18 serine + 22 threonine + 8 tryptophan + 21 tyrosine + 36 valine [cytoplasm]
- (MAR03499): 10,13,16,19-docosatetraenoyl-CoA + NADP+ <=> H+ + NADPH + trans,cis,cis,cis,cis-2,10,13,16,19-docosapentaenoyl-CoA [endoplasmic reticulum]. Genes: ELOVL1
- (MAR03149): FAD + octanoyl-CoA => (2E)-octenoyl-CoA + FADH2 [mitochondrion]. Genes: ACADM or ACAD9
- (MAR03074): O2 + stearoyl-CoA => (2E)-octadecenoyl-CoA + H2O2 [peroxisome]. Genes: ACOX1 or ACOX3
- (MAR04072): DNA + SAM => DNA-5-methylcytosine + H+ + SAH [cytoplasm]. Genes: DNMT3A or (DNMT3B and DNMT1) or DNMT3L or TRDMT1
- (MAR12167): cholate + UDP-glucuronate => UDP + Cholic acid-24glucuronide, CA-24G [cytoplasm]. Genes: UGT2A1
- (MAR03051): 3-carboxy-alpha-chromanol + UDP-glucuronate => alpha-CEHC-glucuronide + UDP [endoplasmic reticulum]. Genes: UGT1A10 or UGT1A1 or UGT1A3 or UGT1A4 or UGT1A5 or UGT1A6 or UGT1A7 or UGT1A9 or UGT2B4 or UGT2B7 or UGT2B10 or UGT2B11 or UGT2B15 or UGT2B17 or UGT2B28
- (MAR07315): (alpha-D-mannosyl)6-beta-D-mannosyl-diacetylchitobiosyl-L-asparagine (protein) (A) + H2O => (alpha-D-mannosyl)5-beta-D-mannosyl-diacetylchitobiosyl-L-asparagine (protein) (C) + mannose [Golgi apparatus]. Genes: MAN1A1 or MAN1A2 or MAN1B1 or MAN1C1
- (MAR11033): cysteine + glutamate + tryptophan <=> 2 H2O + Cystyl-Glutamyl-Tryptophan [cytoplasm]
- (MAR07099): 1,2-dibromoethane + NADPH + O2 => 2-bromoacetaldehyde + H2O + hydrobromic acid + NADP+ [cytoplasm]. Genes: CYP2E1
- (MAR08808): H2O + phosphatidylinositol-3,4,5-trisphosphate => 1-phosphatidyl-1D-myo-inositol-3,4-bisphosphate + Pi [nucleus]. Genes: INPPL1 or INPP5D
- (MAR03107): docosanoyl-CoA + FAD => (2E)-docosenoyl-CoA + FADH2 [mitochondrion]. Genes: ACADM or ACAD9 or ACADVL or ACADL
- (MAR03129): (2E)-tetradecenoyl-CoA + H2O => (S)-3-hydroxytetradecanoyl-CoA [mitochondrion]. Genes: HADHA and ECHS1 and EHHADH
- (MAR07000): 9-hydroxybenzo[a]pyrene + H+ + NADPH + O2 => 9-hydroxybenzo[a]pyrene-4,5-oxide + H2O + NADP+ [cytoplasm]. Genes: CYP2C9 or CYP3A7 or CYP1A1 or CYP1B1 or CYP2C8 or CYP2C18 or CYP2C19 or CYP3A43 or CYP3A4 or CYP3A5 or CYP3A7-CYP3A51P
- (MAR11551): butyryl-CoA + CO2 => H+ + Ethylmalonyl Coenzyme A [cytoplasm]
- (MAR09487): (ADP-D-ribosyl)n+1-acceptor + NAD+ <=> (ADP-D-ribosyl)n-acceptor + H+ + nicotinamide [cytoplasm]. Genes: PARP10 or PARP11 or PARP12 or PARP14 or PARP15 or PARP16 or PARP1 or PARP2 or PARP3 or PARP4 or PARP6 or PARP8 or PARP9 or TIPARP or (TNKS and TNKS2) or ZC3HAV1
- (MAR02078): 4-hydroxyestrone + H+ + H2O2 <=> estrone-3,4-semiquinone + 2 H2O [endoplasmic reticulum]. Genes: PRDX6 or EPX or LPO or MPO or TPO
- (MAR02071): 2-hydroxyestrone-1-S-glutathione <=> estrone-2,3-quinone + GSH [peroxisome]. Genes: GSTA1 or GSTA3 or GSTT2 or GSTA2 or GSTA4 or GSTA5 or GSTK1 or GSTM1 or GSTM2 or GSTM3 or GSTM4 or GSTM5 or GSTO1 or GSTO2 or GSTP1 or GSTT2B or HPGDS or GSTZ1 or MGST1 or MGST2 or MGST3
- (MAR11149): 2 H2O + Prolyl-Tryptophanyl-Threonine <=> proline + threonine + tryptophan [cytoplasm]
- (MAR03237): 3-oxomyrist-5-enoyl-CoA + CoA => (3Z)-dodecenoyl-CoA + acetyl-CoA [mitochondrion]. Genes: HADHA and HADHB and ACAA2
- (MAR02659): (13Z)-octadecenoyl-CoA + L-carnitine <=> CoA + octadecenoylcarnitine(5) [mitochondrion]. Genes: CPT2 or CRAT
- (MAR07476): keratan sulfate II (core 4-linked), biosynthesis, precursor 5 + PAPS => H+ + keratan sulfate II (core 4-linked), biosynthesis, precursor 6 + PAP [Golgi apparatus]. Genes: CHST2 or CHST4 or CHST5 or CHST6
- (MAR04715): ATP + pantetheine => ADP + H+ + phosphopantetheine [mitochondrion]. Genes: PANK1 or PANK2 or PANK3 or PANK4
- (MAR05019): decanoyl-CoA + FAD + H2O => (S)-hydroxydecanoyl-CoA + FADH2 [mitochondrion]. Genes: ACADM and ECHS1
- (MAR10036): 0.0004 (10Z)-heptadecenoyl-CoA + 0.0004 (11Z)-docosenoyl-CoA + 0.0004 (11Z)-eicosenoyl-CoA + 0.0004 (11Z,14Z)-eicosadienoyl-CoA + 0.0004 (11Z,14Z,17Z)-eicosatrienoyl-CoA + 0.0004 (13Z)-docosenoyl-CoA + 0.0004 (13Z)-eicosenoyl-CoA + 0.0004 (13Z)-octadecenoyl-CoA + 0.0004 (13Z,16Z)-docosadienoyl-CoA + 0.0004 (15Z)-tetracosenoyl-CoA + 0.0038 (4Z,7Z,10Z,13Z,16Z)-docosapentaenoyl-CoA + 0.0278 (4Z,7Z,10Z,13Z,16Z,19Z)-docosahexaenoyl-CoA + 0.0004 (5Z,8Z,11Z)-eicosatrienoyl-CoA + 0.0116 (5Z,8Z,11Z,14Z,17Z)-eicosapentaenoyl-CoA + 0.0004 (6Z,9Z)-octadecadienoyl-CoA + 0.0025 (6Z,9Z,12Z,15Z)-octadecatetraenoyl-CoA + 0.0004 (6Z,9Z,12Z,15Z,18Z)-tetracosapentaenoyl-CoA + 0.0004 (6Z,9Z,12Z,15Z,18Z,21Z)-tetracosahexaenoyl-CoA + 0.0004 (7Z)-octadecenoyl-CoA + 0.0004 (7Z)-tetradecenoyl-CoA + 0.0014 (7Z,10Z,13Z,16Z)-docosatetraenoyl-CoA + 0.0059 (7Z,10Z,13Z,16Z,19Z)-docosapentaenoyl-CoA + 0.0004 (8Z,11Z)-eicosadienoyl-CoA + 0.0115 (8Z,11Z,14Z,17Z)-eicosatetraenoyl-CoA + 0.0004 (9E)-octadecenoyl-CoA + 0.0004 (9E)-tetradecenoyl-CoA + 0.0004 (9Z,12Z,15Z,18Z)-tetracosatetraenoyl-CoA + 0.0004 (9Z,12Z,15Z,18Z,21Z)-tetracosapentaenoyl-CoA + 0.0004 10,13,16,19-docosatetraenoyl-CoA + 0.0004 10,13,16-docosatrienoyl-CoA + 0.0004 12,15,18,21-tetracosatetraenoyl-CoA + 0.0004 13,16,19-docosatrienoyl-CoA + 0.0004 5-tetradecenoyl-CoA + 0.0004 7-hexadecenoyl-CoA + 0.0004 9-eicosenoyl-CoA + 0.0004 9-heptadecenoyl-CoA + 0.1083 arachidonyl-CoA + 0.025 cis-vaccenoyl-CoA + 0.0215 dihomo-gamma-linolenoyl-CoA + 0.0004 docosanoyl-CoA + 0.0004 eicosanoyl-CoA + 0.0029 gamma-linolenoyl-CoA + 0.0004 heneicosanoyl-CoA + 0.0004 heptadecanoyl-CoA + 0.0004 hexacosanoyl-CoA + 0.0004 hexacosenoyl-CoA + 0.0004 lauroyl-CoA + 0.0084 linolenoyl-CoA + 0.1915 linoleoyl-CoA + 0.0133 myristoyl-CoA + 0.0004 nonadecanoyl-CoA + 0.1545 oleoyl-CoA + 0.0219 palmitoleoyl-CoA + 0.222 palmitoyl-CoA + 0.0004 pentadecanoyl-CoA + 0.1498 stearoyl-CoA + 0.0004 tetracosanoyl-CoA + 0.0004 tricosanoyl-CoA + 0.0004 tridecanoyl-CoA <=> acyl-CoA pool [cytoplasm]
- (MAR08545): arachidonate + O2 => 12(R)-HPETE [cytoplasm]. Genes: ALOX12B
- (MAR07046): 4-bromocatechol => 4-bromo-3,5-cyclohexadiene-1,2-dione + 2 H+ [cytoplasm]
- (MAR03617): (15Z)-tetracosenoyl-CoA + NADP+ <=> H+ + NADPH + trans,cis-2,15-tetracosadienoyl-CoA [endoplasmic reticulum]. Genes: ELOVL1
- (MAR09505): ADP + alpha tubulin + H+ + Pi <=> ATP + detyrosinated alpha-tubulin + tyrosine [cytoplasm]. Genes: BRPF1 or TTLL10 or TTL
- (MAR03477): formyl-CoA + H2O => CoA + formate + H+ [cytoplasm]
- (MAR08406): glycophosphatidylinositol-(GPI)-anchored-protein-precursor + m3gacpail heparan sulfate => gpi_sig + m3gacpail_prot heparan sulfate [endoplasmic reticulum]. Genes: GPAA1 and PIGK and PIGS and PIGT and PIGU
- (MAR06725): AKG + phenylalanine <=> glutamate + phenylpyruvate [cytoplasm]. Genes: GOT2 or GOT1 or TAT
- (MAR06393): hydroxide + monodehydroascorbate => dehydroascorbic acid + H2O [cytoplasm]
- (MAR06546): ATP + PI pool => 1-phosphatidyl-1D-myo-inositol-4-phosphate + ADP + H+ [cytoplasm]. Genes: PI4K2A or PI4K2B or PI4KA or PI4KB
- (MAR00756): 7 CoA + 7 FAD + 7 H2O + 7 NAD+ + palmitoyl-CoA => 8 acetyl-CoA + 7 FADH2 + 7 H+ + 7 NADH [mitochondrion]. Genes: ACADM or ACADS
- (MAR04149): ATP + citrate + CoA => acetyl-CoA + ADP + OAA + Pi [cytoplasm]. Genes: ACLY
- (MAR08242): H2O + SM pool => ceramide pool + H+ + phosphocholine [Golgi apparatus]. Genes: SMPD3
- (MAR11203): cysteine + glycine + tyrosine <=> 2 H2O + Tyrosyl-Cysteinyl-Glycine [cytoplasm]
- (MAR01070): 10,11-epoxy-(4Z,7Z)-hexadecadienoic acid + ATP + CoA + H+ + 2 H2O + NAD+ + O2 => 8,9-epoxy-(5Z)-tetradecenoic acid + acetyl-CoA + AMP + H2O2 + NADH + PPi [cytoplasm]. Genes: SLC27A1 or SLC27A4 or SLC27A2 or ACOT1 or ACOT2 or ACOT4 or BAAT or ACOT7 or HSD17B10 or HADH or ACOX1 or ACOX3 or HADHA or HADHB or ECHS1 or ACAA1 or ACAA2 or SLC27A3 or ACSF3 or ACOT8 or ACSF2 or AASDH or AMACR or HSD17B4
- (MAR07081): 1-nitronaphthalene-5,6-oxide + H2O => 1-nitro-5,6-dihydroxy-dihydronaphthalene [cytoplasm]. Genes: EPHX1
- (MAR03167): urate => H+ + urate radical [cytoplasm]
- (MAR02848): (5Z,8Z,11Z)-eicosatrienoylcarnitine + CoA <=> (5Z,8Z,11Z)-eicosatrienoyl-CoA + L-carnitine [endoplasmic reticulum]. Genes: CRAT
- (MAR06515): mercaptopyruvate + sulfite => pyruvate + thiosulfate [cytoplasm]. Genes: MPST or TST
- (MAR05358): CoA + FAD + gamma-linolenoyl-CoA + H2O + NAD+ => acetyl-CoA + FADH2 + H+ + NADH + 4,7,10-Hexadecatrienoyl Coenzyme A [mitochondrion]. Genes: ACADVL and HADHA and HADHB
- (MAR00521): hexacosenoyl-CoA + sn-glycerol-3-phosphate => 1-acylglycerol-3P-hexecose + CoA [cytoplasm]. Genes: GPAT2 or GPAT3 or GPAM or GPAT4
- (MAR08767): alpha-D-galactose-1-phosphate + H+ + UTP => PPi + UDP-galactose [cytoplasm]. Genes: GALT
- (MAR04280): H+ + NADH + pyruvate <=> L-lactate + NAD+ [mitochondrion]. Genes: LDHAL6A or LDHAL6B or LDHA or LDHB or LDHC or UEVLD
- (MAR12862): H+ + NADPH + O2 + Torasemide => H2O + NADP+ + Torasemide-M3 [endoplasmic reticulum]
- (MAR11208): H2O + Tyrosyl-Threonine <=> threonine + tyrosine [cytoplasm]
- (MAR06829): 3,3-diiodo-L-thyronine + PAPS => 3,3-diiodo-L-thyronine-4-O-sulfate + H+ + PAP [cytoplasm]. Genes: HS6ST2 or CHST2 or CHST4 or CHST5 or CHST6 or CHST7 or CHST8 or CHST9 or CHST10 or GAL3ST2 or GAL3ST3 or GAL3ST4 or HS6ST1 or HS6ST3 or HS2ST1 or NDST1 or NDST2 or NDST3 or NDST4 or SULT1B1 or SULT1C2 or SULT1C4 or SULT4A1 or UST
- (MAR00660): H2O + PS-LD pool => H+ + phosphatidate-LD-PS pool + serine [cytoplasm]. Genes: PLD1 or PLD2 or PLD3 or PLD4
- (MAR02704): CoA + docosanoylcarnitine <=> docosanoyl-CoA + L-carnitine [mitochondrion]. Genes: CPT2 or CRAT
- (MAR08478): ADP + dCMP + H+ <=> ATP + deoxycytidine [nucleus]. Genes: DCK
- (MAR00899): GDP-L-fucose + VI2Fuc-nLc6 => G00081 + GDP + H+ [cytoplasm]. Genes: FUT4 or FUT9 or FUT3 or FUT5 or FUT6
- (MAR03407): (9E)-octadecenoyl-CoA + 8 CoA + 7 FAD + 8 H2O + 8 NAD+ => 9 acetyl-CoA + 7 FADH2 + 8 H+ + 8 NADH [mitochondrion]. Genes: ACADM or HSD17B10 or HADH or ACAD9 or ACADVL or ACADL or HADHA or HADHB or ECHS1 or ACAA1 or ACAA2
- (MAR00088): 3-amino-propanal + H2O + NAD+ => beta-alanine + 2 H+ + NADH [mitochondrion]. Genes: ALDH1B1 or ALDH2 or ALDH4A1
- (MAR07673): acetyl-CoA + carboxybiotin-carboxyl-carrier => apoC-lys_btn + malonyl-CoA [cytoplasm]. Genes: ACACA or ACACB
- (MAR06936): H2O + O2 + spermine monoaldehyde => H+ + H2O2 + NH3 + spermine dialdehyde [peroxisome]. Genes: AOC1 or AOC2 or AOC3
- (MAR07436): [protein]-L-serine + UDP-N-acetyl-D-galactosamine => H+ + Tn-antigen + UDP [Golgi apparatus]. Genes: GALNT7 or GALNTL5 or POC1B-GALNT4 or GALNT1 or GALNT2 or GALNT3 or GALNT4 or GALNT5 or GALNT6 or GALNT8 or GALNT9 or GALNT10 or GALNT11 or GALNT12 or GALNT13 or GALNT14 or GALNT15 or GALNT16 or GALNT17 or GALNT18 or GALNTL6
- (MAR04253): ATP + nicotinate D-ribonucleoside => ADP + H+ + nicotinate ribonucleotide [cytoplasm]. Genes: NMRK1 or NMRK2
- (MAR01342): glycerol + H+ + prostaglandin E2 <=> H2O + prostaglandin-PGE2-1-glyceryl ester [cytoplasm]
- (MAR04672): dCTP + H2O => dUTP + NH3 [cytoplasm]
- (MAR06416): 3-methyl-2-oxobutyrate + H+ + lipoamide => CO2 + S-(2-methylpropanoyl)-dihydrolipoamide [mitochondrion]. Genes: BCKDHA and BCKDHB and TMEM91
- (MAR03384): AKG + O2 + 3(S)-Phytanoyl Coenzyme A => CO2 + succinate + 3(S)-2-Hydroxyphytanoyl Coenzyme A [peroxisome]. Genes: PHYH
- (MAR00275): (6Z,9Z)-octadecadienoic acid + ATP + CoA <=> (6Z,9Z)-octadecadienoyl-CoA + AMP + PPi [cytoplasm]. Genes: SLC27A2 or ACSL1 or ACSBG1 or ACSBG2 or ACSL3 or ACSL4 or ACSL5 or ACSL6 or MEIKIN
- (MAR07887): ADP + dTTP <=> ATP + dTDP [nucleus]. Genes: NME1 or NME2
- (MAR01454): isopentenyl-pPP => dimethylallyl-PP [cytoplasm]. Genes: IDI1 or IDI2
- (MAR12347): UDP-glucuronate + 2-hydroxy-atorvastatin-lactone / ortho-hydroxy-atorvastatin lactone => H+ + UDP + 2-hydroxy-atorvastatin-lactone-glucuronide [endoplasmic reticulum]. Genes: UGT1A3 or UGT1A4
- (MAR02862): (6Z,9Z,12Z,15Z)-octadecatetraenoylcarnitine + CoA <=> (6Z,9Z,12Z,15Z)-octadecatetraenoyl-CoA + L-carnitine [endoplasmic reticulum]. Genes: CRAT
- (MAR09807): H2O + 5-Phosphonooxy-L-lysine => 2-aminoadipate 6-semialdehyde + H+ + NH3 + Pi [cytoplasm]. Genes: PHYKPL
- (MAR03906): 2 12(S)-HETE + O2 => 2 leukotriene B4 [nucleus]. Genes: ALOX5
- (MAR00397): AMP + linoleoyl-CoA + PPi <=> ATP + CoA + linoleate [cytoplasm]. Genes: SLC27A2 or ACSL1 or ACSBG1 or ACSBG2 or ACSL3 or ACSL4 or ACSL5 or ACSL6 or MEIKIN
- (MAR07501): chondroitin sulfate A (GalNAc4S-GlcA) proteoglycan + H2O => [protein]-L-serine + chondroitin sulfate A (GalNAc4S-GlcA), free chain [lysosome]
- (MAR00923): (5Z,8Z,11Z,14Z,17Z)-eicosapentaenoyl-CoA + CoA + H2O + NAD+ => (6Z,9Z,12Z,15Z)-octadecatetraenoyl-CoA + acetyl-CoA + H+ + NADH [mitochondrion]. Genes: ACADM or ACADS
- (MAR03702): cholesterol-ester-7-octade + H2O => (7Z)-octadecenoic acid + cholesterol + H+ [endoplasmic reticulum]. Genes: CEL or LIPA
- (MAR00790): H2O + sulfatide => D-galactosyl-N-acylsphingosine + H+ + sulfate [lysosome]. Genes: ARSA or ARSD or ARSL
- (MAR03143): (2E)-decenoyl-CoA + H2O => (S)-hydroxydecanoyl-CoA [mitochondrion]. Genes: HADHA and ECHS1 and EHHADH
- (MAR08592): H2O + maltotriose => glucose + maltose [lysosome]. Genes: GAA
- (MAR02759): (7Z,10Z,13Z,16Z)-docosatetraenoyl-CoA + L-carnitine <=> CoA + ocosatetraenoylcarnitine [cytoplasm]. Genes: CPT1C or CPT1A or CPT1B
- (MAR09546): AMP + PPi + RNA-terminal-2,3-cyclic-phosphate <=> ATP + RNA-3-terminal-phosphate [cytoplasm]. Genes: RCL1 or RTCA
- (MAR11058): glycine + lysine + phenylalanine <=> 2 H2O + Glycyl-Lysyl-Phenylalanine [cytoplasm]
- (MAR08694): n3m2masn + UDP-N-acetylglucosamine => H+ + n4m2masn + UDP [Golgi apparatus]. Genes: MGAT5
- (MAR03865): 3-sulfinoalanine + AKG + H+ => 3-sulfinylpyruvic acid + glutamate [mitochondrion]. Genes: GOT2
- (MAR01845): AMP + glycolithocholate + H+ + PPi <=> ATP + glycine + lithocholate [peroxisome]. Genes: BAAT
- (MAR04712): H2O + urocanate => 4-imidazolone-5-propanoate [cytoplasm]. Genes: UROC1
- (MAR07241): H2O + heparan sulfate, degradation product 15 => H+ + heparan sulfate, degradation product 16 + sulfate [lysosome]. Genes: IDS
- (MAR00805): globotriaosylceramide + UDP-N-acetyl-D-galactosamine => globoside + H+ + UDP [cytoplasm]. Genes: B3GALNT1
- (MAR04377): fructose-1,6-bisphosphate + H2O => fructose-6-phosphate + Pi [cytoplasm]. Genes: FBP1 or FBP2
- (MAR02149): (2E)-dodecenoyl-CoA + H+ + NADPH <=> lauroyl-CoA + NADP+ [mitochondrion]. Genes: MECR or PECR
- (MAR08667): ADP + mesaconyl-CoA + Pi <=> ATP + CoA + mesaconate [mitochondrion]. Genes: (SUCLG1 and SUCLA2) or (SUCLG1 and SUCLG2)
- (MAR03161): 5-S-glutathionyl-aminochrome reduced <=> dopaminochrome + GSH [peroxisome]. Genes: GSTK1
- (MAR02889): 3alpha,7alpha-dihydroxy-5beta-cholestan-26-al + H2O + NADP+ <=> 3alpha,7alpha-dihydroxy-5beta-cholestanate + 2 H+ + NADPH [cytoplasm]
- (MAR01387): H+ + NADPH + S-(9-deoxy-delta12-PGD2)-glutathione <=> NADP+ + S-(11-hydroxy-9-deoxy-delta12-PGD2)-glutathione [cytoplasm]. Genes: AKR1C3
- (MAR03580): cholesterol-ester-6,9,12,15,18,21-tetra + H2O => (6Z,9Z,12Z,15Z,18Z,21Z)-THA + cholesterol + H+ [lysosome]. Genes: CEL or LIPA
- (MAR08105): 4 ATP + dihydrofolate + 4 glutamate => 4 ADP + 4 H+ + pentaglutamyl-folate(DHF) + 4 Pi [cytoplasm]. Genes: FPGS
- (MAR08702): 9-cis-retinal <=> retinal [cytoplasm]
- (MAR07354): keratan sulfate I biosynthesis, precursor 19 + PAPS => H+ + keratan sulfate I biosynthesis, precursor 20 + PAP [Golgi apparatus]. Genes: CHST2 or CHST4 or CHST5 or CHST6
- (MAR04365): 2-phospho-D-glycerate <=> 3-phospho-D-glycerate [cytoplasm]. Genes: PGAM1 or PGAM2 or PGAM4 or BPGM
- (MAR03081): 3-oxopalmitoyl-CoA + CoA => acetyl-CoA + myristoyl-CoA [peroxisome]. Genes: MYO5B and ACAA1
- (MAR02147): H+ + NADPH + presqualene-PP <=> NADP+ + PPi + squalene [endoplasmic reticulum]. Genes: FDFT1
- (MAR02024): 5-alpha-dihydrotestosterone + NADH <=> androstenediol + H+ + NAD+ [endoplasmic reticulum]. Genes: HSD3B1 or HSD3B2
- (MAR04323): H+ + H2S + serine => cysteine + H2O [cytoplasm]. Genes: CBS
- (MAR04355): DHAP + erythrose-4-phosphate => sedoheptulose-1,7-bisphosphate [cytoplasm]. Genes: ALDOA or ALDOB or ALDOC or LOC112694756
- (MAR04017): benzo[a]pyrene + H+ + NADPH + O2 => H2O + NADP+ + Benzo[A]Pyrene-2,3-Oxide [cytoplasm]
- (MAR12272): lithocholate + UDP-glucuronate => UDP + Lithocholic acid-24glucuronide, CDCA-24G [cytoplasm]. Genes: UGT2A1 or UGT1A3 or UGT2A3 or UGT2B7
- (MAR06931): H2O + O2 + spermine => H+ + H2O2 + NH3 + spermine monoaldehyde [cytoplasm]. Genes: AOC1 or AOC2 or AOC3
- (MAR03191): (2E)-undecenoyl-CoA + H2O => 3-hydroxyundecanoyl-CoA [mitochondrion]. Genes: HADHA and ECHS1 and EHHADH
- (MAR02938): 3beta,7alpha-dihydroxy-5-cholestenoate + NADP+ <=> 7alpha-hydroxy-3-oxo-4-cholestenoic acid + H+ + NADPH [cytoplasm]
- (MAR08609): 1-pyrroline-5-carboxylate + 2 H+ + NADPH => NADP+ + proline [mitochondrion]. Genes: LEFTY1 or PYCR1 or PYCR2 or PYCR3
- (MAR03494): dihomo-gamma-linolenoyl-CoA + H+ + malonyl-CoA => 3-oxo-docosa-cis,cis,cis-10,13,16-trienoyl-CoA + CO2 + CoA [endoplasmic reticulum]. Genes: ELOVL2 or ELOVL5 or ELOVL6 or ELOVL1
- (MAR11103): 2 H2O + Lysyl-Lysyl-Lysine <=> 3 lysine [cytoplasm]
- (MAR03636): (10Z)-heptadecenoyl-CoA + cholesterol => cholesterol-ester-10-hepta + CoA [endoplasmic reticulum]. Genes: SOAT1 or SOAT2
- (MAR02774): 10,13,16-docosatrienoylcarnitine + CoA <=> 10,13,16-docosatrienoyl-CoA + L-carnitine [cytoplasm]. Genes: CPT1C or CPT1A or CPT1B
- (MAR03009): H2O + propanoyl-CoA => CoA + H+ + propanoate [peroxisome]. Genes: ACOT1 or ACOT2 or ACOT4 or ACOT6 or BAAT or ACOT7
- (MAR05140): ATP + isoleucine + tRNA(ile) => AMP + L-isoleucyl-tRNA(ile) + PPi [cytoplasm]. Genes: IARS1
- (MAR04500): apo-[ACP] + CoA => [ACP] + H+ + PAP [cytoplasm]. Genes: AASDHPPT
- (MAR03530): 3-oxo-(2S)-methylisocapryloyl-CoA + CoA => 4-methyl-pentanoyl-CoA + propanoyl-CoA [mitochondrion]. Genes: HADHA and HADHB and ACAA2
- (MAR11399): AKG + L-erythro-4-hydroxyglutamate => 4-hydroxy-2-oxoglutarate + glutamate [cytoplasm]. Genes: GOT1
- (MAR03915): SAM + THF => 5-methyl-THF + SAH [cytoplasm]. Genes: HNMT
- (MAR07534): chondroitin sulfate C (GalNAc6S-GlcA) and D (GlcNAc6S-GlcA2S), precursor 1 + PAPS => chondroitin sulfate D (GlcNAc6S-GlcA2S) precursor 2 + H+ + PAP [Golgi apparatus]. Genes: UST
- (MAR04750): 4 H+ + uroporphyrinogen III => 4 CO2 + coproporphyrinogen III [cytoplasm]. Genes: UROD
- (MAR07449): keratan sulfate II biosynthesis, precursor 7 + UDP-N-acetylglucosamine => H+ + keratan sulfate II biosynthesis, precursor 8 + UDP [Golgi apparatus]. Genes: B3GNT2 or B3GNT3 or B3GNT4 or B3GNT7 or B3GNT8 or B4GAT1 or QTGAL
- (MAR07382): 3 H2O + keratan sulfate I, degradation product 6 => H+ + keratan sulfate I, degradation product 8 + 2 N-acetylglucosamine + sulfate [lysosome]. Genes: HEXA or HEXB or HEXD
- (MAR04044): ADP + dATP <=> ATP + dADP [cytoplasm]. Genes: NME3 or NME6 or NME1 or NME2 or NME4 or NME5 or NME7
- (MAR07231): H2O + heparan sulfate, degradation product 5 => H+ + heparan sulfate, degradation product 6 + sulfate [lysosome]. Genes: GNS
- (MAR05290): apoB48 + 4562 ATP + 9124 H2O => 4562 ADP + 276 alanine + 150 arginine + 245 asparagine + 234 aspartate + 24 cysteine + 297 glutamate + 231 glutamine + 207 glycine + 4587 H+ + 114 histidine + 287 isoleucine + 536 leucine + 356 lysine + 79 methionine + 224 phenylalanine + 4562 Pi + 171 proline + 393 serine + 299 threonine + 37 tryptophan + 153 tyrosine + 250 valine [lysosome]. Genes: CTSA or CTSB or CTSC or CTSD or CTSE or CTSF or CTSG or CTSH or CTSK or CTSL or CTSV or CTSO or CTSW or CTSZ or LGMN or NAPSA or TPP1 or CTSS
- (MAR11211): 2 H2O + Tyrosyl-Valyl-Methionine <=> methionine + tyrosine + valine [cytoplasm]
- (MAR07086): 1-nitrosonaphthalene + 2 H+ => N-hydroxy-1-aminonaphthalene [cytoplasm]
- (MAR00309): AMP + heneicosanoyl-CoA + PPi <=> ATP + CoA + henicosanoic acid [cytoplasm]. Genes: SLC27A2 or ACSL1 or ACSBG1 or ACSBG2 or ACSL3 or ACSL4 or ACSL5 or ACSL6 or MEIKIN
- (MAR06623): deoxyuridine + dGTP => dGDP + dUMP + H+ [cytoplasm]. Genes: TK1
- (MAR06456): gamma-tocopherol <=> gamma-tocopheroxyl-radical + H+ [cytoplasm]
- (MAR06520): H+ + sulfite + thiocyanate <=> hydrogen-cyanide + thiosulfate [mitochondrion]. Genes: MPST or TST
- (MAR07398): 2 H2O + keratan sulfate I, degradation product 18 => H+ + keratan sulfate I, degradation product 20 + N-acetylglucosamine + sulfate [lysosome]. Genes: HEXA or HEXB or HEXD
- (MAR10106): H2O + hyocholoyl-CoA => CoA + H+ + hyocholic acid [cytoplasm]
- (MAR06693): A2PE + H2O <=> H+ + N-retinylidene-N-retinylethanolamine + phosphatidate-LD-PE pool [cytoplasm]
- (MAR06861): 2 alanine <=> H2O + D-alanyl-D-alanine [cytoplasm]. Genes: CNDP2 or CNDP1
- (MAR07463): H2O + keratan sulfate II (core 2-linked), degradation product 6 => H+ + keratan sulfate II (core 2-linked), degradation product 7 + sulfate [lysosome]. Genes: GNS
- (MAR01066): 9,10-epoxy-(6Z,12Z)-octadecadienoic acid + ATP + CoA + 2 H2O + NAD+ + O2 => 7,8-epoxy-(4Z,10Z)-hexadecadienoic acid + acetyl-CoA + AMP + 2 H+ + H2O2 + NADH + PPi [cytoplasm]. Genes: SLC27A1 or SLC27A4 or SLC27A2 or ACOT1 or ACOT2 or ACOT4 or BAAT or ACOT7 or HSD17B10 or HADH or ACOX1 or ACOX3 or HADHA or HADHB or ECHS1 or ACAA1 or ACAA2 or SLC27A3 or ACSF3 or ACOT8 or ACSF2 or AASDH or AMACR or HSD17B4
- (MAR00556): 0.0005 1-acylglycerol-3P-10,13,16,19-doco + 0.0005 1-acylglycerol-3P-10,13,16-docosa + 0.0005 1-acylglycerol-3P-10-heptade + 0.0005 1-acylglycerol-3P-11,14,17-eico + 0.0005 1-acylglycerol-3P-11,14-eicosa + 0.0005 1-acylglycerol-3P-11-docose + 0.0005 1-acylglycerol-3P-11-eico + 0.0005 1-acylglycerol-3P-12,15,18,21-tetra + 0.0005 1-acylglycerol-3P-13,16,19-doco + 0.0005 1-acylglycerol-3P-13,16-docosa + 0.0005 1-acylglycerol-3P-13-docose + 0.0005 1-acylglycerol-3P-13-eicose + 0.0005 1-acylglycerol-3P-13-octade + 0.0005 1-acylglycerol-3P-15-tetra + 0.0252 1-acylglycerol-3P-4,7,10,13,16,19-doco + 0.0039 1-acylglycerol-3P-4,7,10,13,16-docosa + 0.0109 1-acylglycerol-3P-5,8,11,14,17-eico + 0.0005 1-acylglycerol-3P-5,8,11-eico + 0.0005 1-acylglycerol-3P-5-tetrade + 0.0005 1-acylglycerol-3P-6,9,12,15,18,21-tetra + 0.0005 1-acylglycerol-3P-6,9,12,15,18-tetraco + 0.0026 1-acylglycerol-3P-6,9,12,15-octa + 0.0005 1-acylglycerol-3P-6,9-octa + 0.0056 1-acylglycerol-3P-7,10,13,16,19-docosa + 0.0011 1-acylglycerol-3P-7,10,13,16-docosa + 0.0105 1-acylglycerol-3P-7-hexade + 0.0005 1-acylglycerol-3P-7-octade + 0.0005 1-acylglycerol-3P-7-tetrade + 0.0178 1-acylglycerol-3P-8,11,14,17-eico + 0.0005 1-acylglycerol-3P-8,11-eico + 0.0005 1-acylglycerol-3P-9,12,15,18,21-tetra + 0.0005 1-acylglycerol-3P-9,12,15,18-tetraco + 0.0005 1-acylglycerol-3P-9-eicose + 0.0005 1-acylglycerol-3P-9-heptade + 0.0005 1-acylglycerol-3P-9-octade + 0.0005 1-acylglycerol-3P-9-tetrade + 0.0709 1-acylglycerol-3P-arach + 0.0271 1-acylglycerol-3P-cis-vac + 0.0228 1-acylglycerol-3P-dihomo-gamma + 0.0005 1-acylglycerol-3P-docosa + 0.0005 1-acylglycerol-3P-eico + 0.0036 1-acylglycerol-3P-gamma-lin + 0.0005 1-acylglycerol-3P-heneico + 0.0005 1-acylglycerol-3P-heptade + 0.0005 1-acylglycerol-3P-hexacosa + 0.0005 1-acylglycerol-3P-hexecose + 0.0005 1-acylglycerol-3P-laur + 0.2479 1-acylglycerol-3P-lin + 0.0047 1-acylglycerol-3P-linolen + 0.0054 1-acylglycerol-3P-myrist + 0.0005 1-acylglycerol-3P-nanode + 0.1143 1-acylglycerol-3P-ol + 0.2781 1-acylglycerol-3P-palm + 0.0005 1-acylglycerol-3P-palmn + 0.0005 1-acylglycerol-3P-pentade + 0.1271 1-acylglycerol-3P-stea + 0.0005 1-acylglycerol-3P-tetraco + 0.0005 1-acylglycerol-3P-trico + 0.0005 1-acylglycerol-3P-tridec => 1-acylglycerol-3P-LD-PC pool (liver tissue) [cytoplasm]

Group: reactions without an EC number (part 8 of 27)
